Path2Models BMID000000141814: C5-Branched dibasic acid metabolism
Organism: Trypanosoma brucei brucei (strain 927/4 GUTat10.1)
2 reactions.
The model assigns no subsystems; reactions are grouped by the KEGG pathway of their KEGG reaction, so a group may be only a fragment of its pathway. Arrows are two-way because the pipeline did not curate directions.

1. pyruvate:pyruvate acetaldehydetransferase (decarboxylating), EC 2.2.1.6, 4.1.3.18
   H(+) + 2 pyruvate ⇌ CO(2) + 2-acetyllactate  (intracellular)

2. 2-Acetolactate carboxy-lyase, EC 4.1.1.5
   H(+) + 2-acetyllactate ⇌ CO(2) + (R)-acetoin  (intracellular)